A KEGG organism pathway
Organism: Klebsiella electrica (Prokaryotes > Bacteria > Enterobacteria > Klebsiella)
Projected from a reference pathway through KEGG orthologs, so not all of it need apply to this organism.

## Reactions
* L-Tyrosine => L-Tyrosyl-tRNA(Tyr). ATP + L-Tyrosine + tRNA(Tyr) <=> AMP + Diphosphate + L-Tyrosyl-tRNA(Tyr) (R02918, EC 6.1.1.1). Catalysed by tyrosyl-tRNA synthetase: tyrS (electrica_02279).
* L-Alanine => L-Alanyl-tRNA. ATP + L-Alanine + tRNA(Ala) <=> AMP + Diphosphate + L-Alanyl-tRNA (R03038, EC 6.1.1.7). Catalysed by alanyl-tRNA synthetase: alaS (electrica_01019), electrica_04297.
* L-Arginine => L-Arginyl-tRNA(Arg). ATP + L-Arginine + tRNA(Arg) <=> AMP + Diphosphate + L-Arginyl-tRNA(Arg) (R03646, EC 6.1.1.19). Catalysed by arginyl-tRNA synthetase: argS (electrica_01849).
* L-Asparagine => L-Asparaginyl-tRNA(Asn). ATP + L-Asparagine + tRNA(Asn) <=> AMP + Diphosphate + L-Asparaginyl-tRNA(Asn) (R03648, EC 6.1.1.22). Catalysed by asparaginyl-tRNA synthetase: asnS (electrica_03354).
* L-Asparaginyl-tRNA(Asn) => L-Aspartyl-tRNA(Asn). L-Asparaginyl-tRNA(Asn) + L-Glutamate + Orthophosphate + ADP <=> L-Aspartyl-tRNA(Asn) + L-Glutamine + ATP + H2O (R04212, EC 6.3.5.6). Catalysed by aspartyl-tRNA(Asn)/glutamyl-tRNA(Gln) amidotransferase subunit A: mdlY_1 (electrica_03489).
* L-Cysteine => L-Cysteinyl-tRNA(Cys). ATP + L-Cysteine + tRNA(Cys) <=> AMP + Diphosphate + L-Cysteinyl-tRNA(Cys) (R03650, EC 6.1.1.16). Catalysed by cysteinyl-tRNA synthetase: cysS (electrica_03822).
* L-Glutamine => Glutaminyl-tRNA. ATP + L-Glutamine + tRNA(Gln) <=> AMP + Diphosphate + Glutaminyl-tRNA (R03652, EC 6.1.1.18). Catalysed by glutaminyl-tRNA synthetase: glnS (electrica_03630).
* Glutaminyl-tRNA => L-Glutamyl-tRNA(Gln). Glutaminyl-tRNA + L-Glutamate + Orthophosphate + ADP <=> L-Glutamyl-tRNA(Gln) + L-Glutamine + ATP + H2O (R03905, EC 6.3.5.7). Catalysed by aspartyl-tRNA(Asn)/glutamyl-tRNA(Gln) amidotransferase subunit A: mdlY_1.
* Glycine => Glycyl-tRNA(Gly). ATP + Glycine + tRNA(Gly) <=> AMP + Diphosphate + Glycyl-tRNA(Gly) (R03654, EC 6.1.1.14). Catalysed by glycyl-tRNA synthetase alpha chain: glyQ (electrica_00180); glycyl-tRNA synthetase beta chain: glyS (electrica_00181).
* L-Histidine => L-Histidyl-tRNA(His). ATP + L-Histidine + tRNA(His) <=> AMP + Diphosphate + L-Histidyl-tRNA(His) (R03655, EC 6.1.1.21). Catalysed by histidyl-tRNA synthetase: hisS_1 (electrica_00036), hisS_2 (electrica_00037), hisS_3 (electrica_01266).
* L-Isoleucine => L-Isoleucyl-tRNA(Ile). ATP + L-Isoleucine + tRNA(Ile) <=> AMP + Diphosphate + L-Isoleucyl-tRNA(Ile) (R03656, EC 6.1.1.5). Catalysed by isoleucyl-tRNA synthetase: ileS (electrica_04305).
* L-Leucine => L-Leucyl-tRNA. ATP + L-Leucine + tRNA(Leu) <=> AMP + Diphosphate + L-Leucyl-tRNA (R03657, EC 6.1.1.4). Catalysed by leucyl-tRNA synthetase: leuS (electrica_03656).
* L-Lysine => L-Lysyl-tRNA. ATP + L-Lysine + tRNA(Lys) <=> AMP + Diphosphate + L-Lysyl-tRNA (R03658, EC 6.1.1.6). Catalysed by lysyl-tRNA synthetase, class II: lysS_1 (electrica_00790), lysS_2 (electrica_03792).
* L-Methionine => L-Methionyl-tRNA. ATP + L-Methionine + tRNA(Met) <=> AMP + Diphosphate + L-Methionyl-tRNA (R03659, EC 6.1.1.10). Catalysed by methionyl-tRNA synthetase: metG (electrica_01593).
* L-Methionyl-tRNA + 10-Formyltetrahydrofolate <=> Tetrahydrofolate + N-Formylmethionyl-tRNA (R03940, EC 2.1.2.9). Catalysed by methionyl-tRNA formyltransferase: fmt (electrica_00418).
* L-Phenylalanine => L-Phenylalanyl-tRNA(Phe). ATP + L-Phenylalanine + tRNA(Phe) <=> AMP + Diphosphate + L-Phenylalanyl-tRNA(Phe) (R03660, EC 6.1.1.20). Catalysed by phenylalanyl-tRNA synthetase alpha chain: pheS (electrica_02095); phenylalanyl-tRNA synthetase beta chain: pheT (electrica_02096).
* L-Proline => L-Prolyl-tRNA(Pro). ATP + L-Proline + tRNA(Pro) <=> AMP + Diphosphate + L-Prolyl-tRNA(Pro) (R03661, EC 6.1.1.15). Catalysed by prolyl-tRNA synthetase: proS (electrica_04139).
* L-Serine => L-Seryl-tRNA(Ser). ATP + L-Serine + tRNA(Ser) <=> AMP + Diphosphate + L-Seryl-tRNA(Ser) (R03662, EC 6.1.1.11). Catalysed by seryl-tRNA synthetase: serS (electrica_03393).
* L-Threonine => L-Threonyl-tRNA(Thr). ATP + L-Threonine + tRNA(Thr) <=> AMP + Diphosphate + L-Threonyl-tRNA(Thr) (R03663, EC 6.1.1.3). Catalysed by threonyl-tRNA synthetase: thrS (electrica_02090).
* L-Tryptophan => L-Tryptophanyl-tRNA(Trp). ATP + L-Tryptophan + tRNA(Trp) <=> AMP + Diphosphate + L-Tryptophanyl-tRNA(Trp) (R03664, EC 6.1.1.2). Catalysed by tryptophanyl-tRNA synthetase: trpS (electrica_00348), trpS2 (electrica_04436).
* L-Valine => L-Valyl-tRNA(Val). ATP + L-Valine + tRNA(Val) <=> AMP + Diphosphate + L-Valyl-tRNA(Val) (R03665, EC 6.1.1.9). Catalysed by valyl-tRNA synthetase: valS (electrica_04546).
* L-Aspartate => L-Aspartyl-tRNA(Asp). tRNA(Asp) + L-Aspartate + ATP <=> L-Aspartyl-tRNA(Asp) + Diphosphate + AMP (R05577, EC 6.1.1.12). Catalysed by aspartyl-tRNA synthetase: aspS (electrica_01857).
* L-Glutamate => L-Glutamyl-tRNA(Glu). tRNA(Glu) + L-Glutamate + ATP <=> L-Glutamyl-tRNA(Glu) + Diphosphate + AMP (R05578, EC 6.1.1.17). Catalysed by glutamyl-tRNA synthetase: gltX (electrica_01370).
* L-Serine => L-Seryl-tRNA(Sec). ATP + L-Serine + tRNA(Sec) <=> AMP + Diphosphate + L-Seryl-tRNA(Sec) (R08218, EC 6.1.1.11). Catalysed by seryl-tRNA synthetase: serS.
* L-Seryl-tRNA(Sec) => L-Selenocysteinyl-tRNA(Sec). L-Seryl-tRNA(Sec) + Selenophosphoric acid <=> L-Selenocysteinyl-tRNA(Sec) + Orthophosphate (R08219, EC 2.9.1.1). Catalysed by L-seryl-tRNA(Ser) seleniumtransferase: selA_1 (electrica_00150), selA_3 (electrica_04566).

## Other genes on the map
* electrica_01373: tRNA-Ala [K14218]
* electrica_01374: tRNA-Ala [K14218]
* electrica_01375: tRNA-Ala [K14218]
* electrica_04130: tRNA-Ala [K14218]
* electrica_04842: tRNA-Ala [K14218]
* electrica_04926: tRNA-Ala [K14218]
* electrica_01022: tRNA-Arg [K14219]
* electrica_01024: tRNA-Arg [K14219]
* electrica_01025: tRNA-Arg [K14219]
* electrica_01026: tRNA-Arg [K14219]
* electrica_01411: tRNA-Arg [K14219]
* electrica_03819: tRNA-Arg [K14219]
* electrica_04892: tRNA-Arg [K14219]
* electrica_01739: tRNA-Asn [K14220]
* electrica_01741: tRNA-Asn [K14220]
* electrica_01773: tRNA-Asn [K14220]
* electrica_01795: tRNA-Asn [K14220]
* electrica_04115: tRNA-Asp [K14221]
* electrica_04126: tRNA-Asp [K14221]
* electrica_04922: tRNA-Asp [K14221]
* electrica_01828: tRNA-Cys [K14222]
* electrica_03639: tRNA-Gln [K14223]
* electrica_03640: tRNA-Gln [K14223]
* electrica_03642: tRNA-Gln [K14223]
* electrica_03643: tRNA-Gln [K14223]
* electrica_01174: tRNA-Glu [K14224]
* electrica_04442: tRNA-Glu [K14224]
* electrica_04799: tRNA-Glu [K14224]
* electrica_05018: tRNA-Glu [K14224]
* electrica_00793: tRNA-Gly [K14225]
* electrica_01827: tRNA-Gly [K14225]
* electrica_04648: tRNA-Gly [K14225]
* electrica_04649: tRNA-Gly [K14225]
* electrica_04650: tRNA-Gly [K14225]
* electrica_04833: tRNA-Gly [K14225]
* electrica_04891: tRNA-His [K14226]
* electrica_04131: tRNA-Ile [K14227]
* electrica_04843: tRNA-Ile [K14227]
* electrica_04927: tRNA-Ile [K14227]
* electrica_00510: tRNA-Leu [K14228]
* electrica_01829: tRNA-Leu [K14228]
* electrica_03638: tRNA-Leu [K14228]
* electrica_04351: tRNA-Ser [K14228]
* electrica_04352: tRNA-Ser [K14228]
* electrica_04353: tRNA-Ser [K14228]
* electrica_04518: tRNA-Leu [K14228]
* electrica_04890: tRNA-Ser [K14228]
* electrica_01366: tRNA-Lys [K14229]
* electrica_03577: tRNA-Lys [K14229]
* electrica_03578: tRNA-Lys [K14229]
* electrica_03579: tRNA-Lys [K14229]
* electrica_03581: tRNA-Lys [K14229]
* electrica_00512: tRNA-Met [K14230]
* electrica_00607: tRNA-Met [K14230]
* electrica_00896: tRNA-Met [K14230]
* electrica_00897: tRNA-Met [K14230]
* electrica_00898: tRNA-Met [K14230]
* electrica_03637: tRNA-Met [K14230]
* electrica_03641: tRNA-Met [K14230]
* electrica_00715: tRNA-Phe [K14231]
* electrica_04678: tRNA-Phe [K14231]
* electrica_00202: tRNA-Pro [K14232]
* electrica_01517: tRNA-Pro [K14232]
* electrica_04889: tRNA-Pro [K14232]
* electrica_01021: tRNA-Ser [K14233]
* electrica_01797: tRNA-Ser [K14233]
* electrica_03199: tRNA-Ser [K14233]
* electrica_03215: tRNA-Ser [K14233]
* electrica_03318: tRNA-Ser [K14233]
* electrica_00431: tRNA-Thr [K14234]
* electrica_02761: tRNA-Thr [K14234]
* electrica_04057: tRNA-Thr [K14234]
* electrica_04832: tRNA-Thr [K14234]
* electrica_04835: tRNA-Thr [K14234]
* electrica_04921: tRNA-Trp [K14235]
* electrica_02058: tRNA-Tyr [K14236]
* electrica_02059: tRNA-Tyr [K14236]
* electrica_04834: tRNA-Tyr [K14236]
* electrica_01367: tRNA-Val [K14237]
* electrica_01368: tRNA-Val [K14237]
* electrica_01369: tRNA-Val [K14237]
* electrica_02235: tRNA-Val [K14237]
* electrica_02236: tRNA-Val [K14237]
* electrica_02237: tRNA-Val [K14237]
* electrica_03580: tRNA-Val [K14237]
* electrica_00066: tRNA-Sec [K14238]

The pathway described above: Aminoacyl-tRNA biosynthesis - Klebsiella electrica
KEGG pathway ree00970
Class: Genetic Information Processing > Translation
